# Protein homeostasis > autophagy > phagophore expansion > membrane shuttling > ATG9-2-18 membrane-recruiting complex > component ATG2

Organism: Triticum dicoccoides
Source: MapMan bin assignment (PLAZA 5.0)

Genes assigned to this bin (4):
- TRIDC7AG026260
- TRIDC6BG029580
- LOC119336507 (autophagy-related protein 2-like)
- LOC119316514 (autophagy-related protein 2-like)

Identifier: 19.3.3.5.1.2
Parent bin: Protein homeostasis > autophagy > phagophore expansion > membrane shuttling > ATG9-2-18 membrane-recruiting complex
